A KEGG organism pathway
Organism: Microbacterium aurantiacum (Prokaryotes > Bacteria > Actinomycetota > Microbacterium)
Derived from the reference map by orthology, which does not show that the pathway is active here.
Only part of this genome's gene assignments is listed here.

## Reactions
* trans-3-Chloro-2-propene-1-ol => trans-3-Chloroallyl aldehyde. trans-3-Chloro-2-propene-1-ol + NAD+ <=> trans-3-Chloroallyl aldehyde + NADH + H+ (R05233, EC 1.1.1.1). Catalysed by alcohol dehydrogenase, propanol-preferring: A8L33_03690, A8L33_12365.
* cis-3-Chloro-2-propene-1-ol => cis-3-Chloroallyl aldehyde. cis-3-Chloro-2-propene-1-ol + NAD+ <=> cis-3-Chloroallyl aldehyde + NADH + H+ (R05234, EC 1.1.1.1). Catalysed by alcohol dehydrogenase, propanol-preferring: A8L33_03690, A8L33_12365.

Name of this pathway: Chloroalkane and chloroalkene degradation - Microbacterium aurantiacum
KEGG pathway mcw00625
Class: Metabolism > Xenobiotics biodegradation and metabolism
